C4 photosynthetic carbon assimilation cycle, NADP-ME type

Organism: Salvia miltiorrhiza Bunge
Source: RedsageCyc enzyme list, placed on PMN pathways by enzyme name (computationally predicted pathway/genome database)

Identifier: PWY-241
Synonyms: PCA cycle; C4 photosynthesis
Pathway class: Photosynthesis
Expected taxonomic range: Embryophyta
Evidence in the reference record: computational

Summary (from the reference record of this pathway):
RUBISCO (ribulose bisphosphate carboxylase/oxygenase) has both carboxylase (photosynthetic CO2 fixation) and oxygenase (photorespiration) activity. The carboxylase activity requires high CO2/O2 ratio to fix CO2, whereas the oxygenase activity acts at a decreased CO2/O2 ratio. At the time of RUBISCO's first evolution, atmospheric CO2 concentration was very high and favored carboxylase activity. However, later in evolution, atmospheric O2 began to rise and RUBISCO oxygenase activity increased while carboxylase activity decreased. At current CO2 levels, photorespiration can reduce photosynthesis by more than 40%. C4 plants have evolved to response to lowered CO2 level. The C4 photosynthetic carbon assimilation cycle transports CO2 from mesophyll cells to bundle sheath cells via C4 acids and generates a much higher concentration of CO2 in the bundle sheath cells. The result is a suppression of photorespiration and the maximization of photosynthesis. There are three variations of the C4 photosynthetic carbon assimilation cycle. Here the presented one is the so-called NADP-ME (NADP-malic enzyme) variant, found in major C4 crops such as maize, sorghum, and sugar cane.

Steps:
1. pyruvate + phosphate + ATP <=> H+ + phosphoenolpyruvate + AMP + diphosphate (EC 2.7.9.1; PYRUVATEORTHOPHOSPHATE-DIKINASE-RXN)
   enzyme: pyruvate phosphate dikinase, encoded by SMIL_00001769
   follows step 6, 5
2. phosphoenolpyruvate + hydrogen carbonate => phosphate + oxaloacetate (EC 4.1.1.31; PEPCARBOX-RXN)
   enzyme: phosphoenolpyruvate carboxylase, encoded by SMIL_00002051, SMIL_00024588, SMIL_00024827, SMIL_00016337
3. H+ + NADPH + oxaloacetate <=> (S)-malate + NADP+ (EC 1.1.1.82; MALATE-DEHYDROGENASE-NADP+-RXN)
   enzyme: malate dehydrogenase (NADP), encoded by SMIL_00028945, SMIL_00023364, SMIL_00008330, SMIL_00030129, SMIL_00015517, SMIL_00011429, SMIL_00030325, SMIL_00017598, SMIL_00000496, SMIL_00025759, SMIL_00027360, SMIL_00027329, SMIL_00018815, SMIL_00018816, SMIL_00028588
4. (S)-malate => (S)-malate [out] (TRANS-RXN-374)
   no enzyme is linked to this step in the database
5. (S)-malate + NADP+ => pyruvate + CO2 + NADPH (EC 1.1.1.40; MALIC-NADP-RXN)
   enzyme: malate dehydrogenase, encoded by SMIL_00028945, SMIL_00023364, SMIL_00008330, SMIL_00030129, SMIL_00004759, SMIL_00015517, SMIL_00019952, SMIL_00012365, SMIL_00012606, SMIL_00011429, SMIL_00030325, SMIL_00017598, SMIL_00017907, SMIL_00027468, SMIL_00017025, SMIL_00000496, SMIL_00001732, SMIL_00018166, SMIL_00025759, SMIL_00027360, SMIL_00027329, SMIL_00028588
   follows step 3
6. pyruvate [in] => pyruvate [out] (TRANS-RXN0-570; location: inner membrane (sensu Gram-negative Bacteria))
   no enzyme is linked to this step in the database
7. hydrogen carbonate + H+ <=> CO2 + H2O (EC 4.2.1.1; RXN0-5224)
   enzyme: carbonic anhydrase, encoded by SMIL_00006999, SMIL_00026045, SMIL_00022688, SMIL_00012779, SMIL_00002855, SMIL_00009362, SMIL_00005223, SMIL_00018418, SMIL_00018419, SMIL_00007023, SMIL_00018069, SMIL_00005865, SMIL_00011221, SMIL_00022831, SMIL_00021435

Genes (44): SMIL_00001769, SMIL_00002051, SMIL_00024588, SMIL_00024827, SMIL_00016337, SMIL_00028945, SMIL_00023364, SMIL_00008330, SMIL_00030129, SMIL_00015517, SMIL_00011429, SMIL_00030325, SMIL_00017598, SMIL_00000496, SMIL_00025759, SMIL_00027360, SMIL_00027329, SMIL_00018815, SMIL_00018816, SMIL_00028588, SMIL_00004759, SMIL_00019952, SMIL_00012365, SMIL_00012606, SMIL_00017907, SMIL_00027468, SMIL_00017025, SMIL_00001732, SMIL_00018166, SMIL_00006999, SMIL_00026045, SMIL_00022688, SMIL_00012779, SMIL_00002855, SMIL_00009362, SMIL_00005223, SMIL_00018418, SMIL_00018419, SMIL_00007023, SMIL_00018069, SMIL_00005865, SMIL_00011221, SMIL_00022831, SMIL_00021435
